Oxidative phosphorylation in Sulfuritortus calidifontis

Class: Energy metabolism. Proteins placed by automatic annotation (unreviewed entries).

Member: cytochrome-c oxidase (EC 7.1.1.9). Genes: EDC61_102179 (A0A4R3JY10), EDC61_101123 (A0A4R3K0D6), EDC61_102168 (A0A4R3K0F1)
  4 Fe(II)-[cytochrome c] + O2 + 8 H(+)(in) = 4 Fe(III)-[cytochrome c] + 2 H2O + 4 H(+)(out) [RHEA:11436]
Other members. Genes: EDC61_102182 (A0A4R3JXY1), EDC61_101126 (A0A4R3JYW4)
